Siroheme biosynthesis in Desulfotalea psychrophila LSv54

Class: Porphyrin-containing compound metabolism. Proteins placed by automatic annotation (unreviewed entries).

Sub-pathway: sirohydrochlorin from precorrin-2
Step 1 of 1: precorrin-2 dehydrogenase (EC 1.3.1.76). Genes: DP3081 (Q6AIM0)
  precorrin-2 + NAD(+) = sirohydrochlorin + NADH + 2 H(+) [RHEA:15613]

Not placed at a step:
Other members. Genes: DP1734 (Q6AMG2)
